MapMan bin: Protein biosynthesis > ribosome biogenesis > rRNA biosynthesis > ITS2 rRNA removal > pre-rRNA cleavage factor (LAS1)
Species: Magnolia biondii
Database: MapMan bin assignment (PLAZA 5.0)
Identifier: 17.1.1.9.1
Parent bin: Protein biosynthesis > ribosome biogenesis > rRNA biosynthesis > ITS2 rRNA removal

Genes assigned to this bin (1):
- MBI19_g42986_MAGBIO
